Methylglyoxal degradation in Rhodoferax ferrireducens T118

Class: Secondary metabolite metabolism. Proteins placed by automatic annotation (unreviewed entries).

Sub-pathway: (R)-lactate from methylglyoxal
Step 1 of 2: lactoylglutathione lyase (EC 4.4.1.5). Genes: Rfer_2552 (Q21VD4)
  (R)-S-lactoylglutathione = methylglyoxal + glutathione [RHEA:19069]
